Amino acid metabolism > degradation > branched-chain amino acid > leucine > hydroxymethylglutaryl-CoA lyase
Anthoceros agrestis, MapMan bin assignment (PLAZA 5.0)

Identifier: 4.2.7.5.2
Parent bin: Amino acid metabolism > degradation > branched-chain amino acid > leucine

Genes assigned to this bin (1):
- AagrBONN_evm.TU.Sc2ySwM_344.2835
